# A6I0T3
Organism: Rattus norvegicus (translated from human by orthology)
Identifier: A6I0T3

Regulation collected from pathway and interaction resources:
- A6KH06 induces transcription of A6I0T3 [ExTRI, NTNU.Curated; PMID 24664678]
- E2f4 regulates transcription of A6I0T3 [HTRIdb; PMID 17531812]
- Nr1i2 (Nuclear receptor subfamily 1 group I member 2) induces transcription of A6I0T3 [HTRI, HTRIdb, DoRothEA confidence D; PMID 19129222]
- Binding partners, no direction known: Kcnb1 [BioGRID, HPRD, Lit-BM-17; PMID 34535971, 12060745]